Organism: Helicobacter ailurogastricus. Proteins placed by automatic annotation (unreviewed entries).

Sub-pathway: chorismate from D-erythrose 4-phosphate and phosphoenolpyruvate
Step 2 of 7: 3-dehydroquinate synthase (EC 4.2.3.4). Genes: aroB (HAL011_06280, A0A0K2XD81)
  7-phospho-2-dehydro-3-deoxy-D-arabino-heptonate = 3-dehydroquinate + phosphate [RHEA:21968]
Step 3 of 7: 3-dehydroquinate dehydratase (EC 4.2.1.10). Genes: aroQ (HAL011_14790, A0A0K2X912)
  3-dehydroquinate = 3-dehydroshikimate + H2O [RHEA:21096]
Step 4 of 7: shikimate dehydrogenase (NADP(+)) (EC 1.1.1.25). Genes: aroE (HAL011_00440, A0A0K2X2Z5)
  shikimate + NADP(+) = 3-dehydroshikimate + NADPH + H(+) [RHEA:17737]
Step 5 of 7: shikimate kinase (EC 2.7.1.71). Genes: aroK (HAL011_16260, A0A0K2XF63)
  shikimate + ATP = 3-phosphoshikimate + ADP + H(+) [RHEA:13121]
Step 6 of 7: 3-phosphoshikimate 1-carboxyvinyltransferase (EC 2.5.1.19). Genes: aroA (HAL011_14170, A0A0K2X950)
  3-phosphoshikimate + phosphoenolpyruvate = 5-O-(1-carboxyvinyl)-3-phosphoshikimate + phosphate [RHEA:21256]
Step 7 of 7: chorismate synthase (EC 4.2.3.5). Genes: aroC (HAL011_11020, A0A0K2X5M1)
  5-O-(1-carboxyvinyl)-3-phosphoshikimate = chorismate + phosphate [RHEA:21020]

Pathway: chorismate biosynthesis (metabolic intermediate biosynthesis) in Helicobacter ailurogastricus.
